# Motor proteins - Tenebrio molitor (yellow mealworm)
KEGG pathway tmol04814
Organism: Tenebrio molitor (yellow mealworm) (Eukaryotes > Animals > Insects > Coleoptera)
The steps and any description are KEGG's general ones. This genome's genes are matched to them by orthology.
Only part of this genome's gene assignments is listed here.
Class: Cellular Processes > Cell motility

Genes
* DCTN1-p150 (138126160): dynactin 1 [K04648]
* 138132461: actin, muscle [K05692]
* 138138689: actin-5C [K05692]
* 138138694: actin-like [K05692]
* 138135778: tubulin alpha-1 chain [K07374]
* 138136412: tubulin alpha chain-like [K07374]
* ninaC (138130710): myosin III [K08834; EC 2.7.11.1]
* zip (138138779): myosin heavy chain 9/10/11/14 [K10352]
* Myo61F (138122173): myosin I [K10356]
* Myo95E (138135329): myosin I [K10356]
* Myo31DF (138138037): myosin I [K10356]
* didum (138125036): myosin V [K10357]
* jar (138135157): myosin VI [K10358]
* 138130765: myosin VIIa [K10359]
* ck (138130976): myosin VIIa [K10359]
* 138134344: myosin IX [K10360]
* Myo10A (138137662): myosin XV [K10361]
* Mhcl (138127771): myosin XVIII [K10362]
* cpa (138122797): F-actin-capping protein subunit alpha [K10364]
* cpb (138138828): F-actin-capping protein subunit beta [K10365]
* Tm2 (138136619): tropomyosin 1 [K10373]
* Tm1 (138137538): tropomyosin 1 [K10373]
* 138129309: tubulin gamma [K10389]
* 138130926: tubulin delta [K10390]
* 138135754: tubulin epsilon [K10391]
* unc-104 (138138798): kinesin family member 1 [K10392]
* 138130560: kinesin-like protein Klp10A [K10393]
* Klp64D (138140282): kinesin family member 3A [K10394]
* Klp3A (138124139): kinesin family member 4 [K10395]
* Khc (138126409): kinesin family member 5 (plus-end-directed kinesin ATPase) [K10396; EC 5.6.1.3]
* 138126369: kinesin family member 6/9 [K10397]
* Klp54D (138122178): kinesin family member 12 [K10399]
* 138141097: kinesin family member 18A [K10401]
* 138133792: kinesin family member 26 [K10404]
* ncd (138125650): kinesin family member C1 (minus-end-directed kinesin ATPase) [K10405; EC 5.6.1.4]
* Klc (138132469): kinesin light chain [K10407]
* Dhc98D (138122904): dynein axonemal heavy chain [K10408]
* 138123315: dynein axonemal heavy chain [K10408]
* kl-2 (138127335): dynein axonemal heavy chain [K10408]
* Dhc1 (138128448): dynein axonemal heavy chain [K10408]
* Dhc16F (138129112): dynein axonemal heavy chain [K10408]
* kl-3 (138129286): dynein axonemal heavy chain [K10408]
* Dhc36C (138131622): dynein axonemal heavy chain [K10408]
* Dhc62B (138133150): dynein axonemal heavy chain [K10408]
* 138134202: dynein axonemal heavy chain [K10408]
* Dnah3 (138137795): dynein axonemal heavy chain [K10408]
* Dhc93AB (138140097): dynein axonemal heavy chain [K10408]
* 138140098: dynein axonemal heavy chain [K10408]
* 138123223: dynein axonemal intermediate chain 1 [K10409]
* 138124014: dynein axonemal light chain 1 [K10411]
* 138125351: dynein axonemal light chain 4 [K10412]
* Dhc64C (138123461): dynein cytoplasmic 1 heavy chain [K10413]
* btv (138133533): dynein cytoplasmic 2 heavy chain [K10414]
* sw (138137318): dynein cytoplasmic 1 intermediate chain [K10415]
* 138129979: dynein light chain LC8-type [K10418]
* robl (138123767): dynein light chain roadblock-type [K10419]
* Dlc90F (138123919): dynein light chain Tctex-type 1/3 [K10420]
* DCTN2-p50 (138125448): dynactin 2 [K10424]
* DCTN3-p24 (138131266): dynactin 3 [K10425]
* DCTN4-p62 (138136949): dynactin 4 [K10426]
* DCTN5-p25 (138133417): dynactin 5 [K10427]
* DCTN6-p27 (138122647): dynactin 6 [K10428]
* Dnai2 (138141516): dynein axonemal intermediate chain 2 [K11143]
* wupA (138133858): troponin I, cardiac muscle [K12044]
* TpnT (138135631): troponin T, fast skeletal muscle [K12046]
* Mlc-c (138122884): myosin light chain 6 [K12751]
* sqh (138134107): myosin regulatory light chain 12 [K12757]
* 138139602: protein HOOK3 [K16536]
* Arp1 (138137477): centractin [K16575]
* Arp10 (138134166): actin-related protein 10 [K16576]
* 138129998: BICD family-like cargo adapter [K16756]
* AspRS-m (138131220): kinesin family member 23 [K17387]
* Mhc (138138339): myosin heavy chain 6/7 [K17751]
* 138124292: kinesin family member 13 [K17914]
* Khc-73 (138139585): kinesin family member 13 [K17914]
* Klp98A (138123646): kinesin family member 16B [K17916]
* 138123693: kinesin family member 16B [K17916]
* 138136222: kinesin family member 3B [K20196]
* Kif3C (138128630): kinesin family member 17 [K20198]
* Klp31E (138139943): kinesin family member 21 [K24185]
* mmm (138137292): dynein axonemal intermediate chain 3 [K24722]
* Kap3 (138130421): kinesin-associated protein 3 [K25388]
* 138138873: kinesin family member 19 [K26157]
